Glutathione metabolism - Sellimonas intestinalis
KEGG pathway sint00480
Organism: Sellimonas intestinalis (Prokaryotes > Bacteria > Clostridia > Sellimonas)
Genes are placed on KEGG's reference pathway by orthology. The organism may not use every step.
Class: Metabolism > Metabolism of other amino acids

Reactions
  Cys-Gly => Glycine + L-Cysteine. Cys-Gly + H2O <=> L-Cysteine + Glycine (R00899, EC 3.4.13.-). Catalysed by dipeptidase D: K5I26_11555.
  R-S-Cysteinylglycine => S-Substituted L-cysteine + Glycine. R-S-Cysteinylglycine + H2O <=> S-Substituted L-cysteine + Glycine (R04951, EC 3.4.13.-). Catalysed by dipeptidase D: K5I26_11555.
  NADP+ => NADPH. Isocitrate + NADP+ <=> 2-Oxoglutarate + CO2 + NADPH + H+ (R00267, EC 1.1.1.42). Catalysed by isocitrate dehydrogenase: K5I26_12440.
  Putrescine => Spermidine. S-Adenosylmethioninamine + Putrescine <=> 5'-Methylthioadenosine + Spermidine (R01920, EC 2.5.1.16). Catalysed by spermidine synthase: speE (K5I26_00895).
  Cadaverine => Aminopropylcadaverine. S-Adenosylmethioninamine + Cadaverine <=> 5'-Methylthioadenosine + Aminopropylcadaverine (R08359, EC 2.5.1.16). Catalysed by spermidine synthase: speE.

Other genes on the map
  [EC:3.4.13.-]
